Ubiquinone and other terpenoid-quinone biosynthesis in Lactobacillus kefiranofaciens ZW3
Subsystem of AGORA2 Lactobacillus kefiranofaciens ZW3, a genome-scale metabolic model of Lactobacillus kefiranofaciens ZW3, version 2.01. It holds 12 reactions.
Reactions are grouped by the subsystem they have in other AGORA2 strains.

1. Hydroxybenzoate octaprenyltransferase, EC 2.5.1.39
   4-hydroxybenzoate + all-trans-Octaprenyl diphosphate => 3-Octaprenyl-4-hydroxybenzoate + Diphosphate  (cytoplasm)
   MetaNetX MNXR55621

2. Octaprenyl-hydroxybenzoate decarboxylase, EC 4.1.1.-
   3-Octaprenyl-4-hydroxybenzoate + H+ => 2-Octaprenylphenol + CO2  (cytoplasm)
   MetaNetX MNXR3978

3. 2-Octaprenylphenol hydroxylase (anaerobic)
   2-Octaprenylphenol + 2 ATP + 3 H2O + NAD+ => 2-Octaprenyl-6-hydroxyphenol + 2 ADP + 3 H+ + NADH + 2 phosphate  (cytoplasm)
   MetaNetX MNXR3981

4. 2-octaprenyl-6-hydroxyphenol methylase, EC 2.1.1.222, 2.1.1.64
   2-Octaprenyl-6-hydroxyphenol + S-Adenosyl-L-methionine => 2-Octaprenyl-6-methoxyphenol + S-Adenosyl-L-homocysteine + H+  (cytoplasm)
   MetaNetX MNXR3953

5. 2-octaprenyl-6-methoxyphenol hydroxylase (anaerobic), EC 1.14.13.-
   2-Octaprenyl-6-methoxyphenol + 2 ATP + 3 H2O + NAD+ => 2-Octaprenyl-6-methoxy-1,4-benzoquinol + 2 ADP + 3 H+ + NADH + 2 phosphate  (cytoplasm)

6. 2-Octaprenyl-6-methoxy-benzoquinol methylase, EC 2.1.1.201
   2-Octaprenyl-6-methoxy-1,4-benzoquinol + S-Adenosyl-L-methionine => 2-Octaprenyl-3-methyl-6-methoxy- 1,4-benzoquinol + S-Adenosyl-L-homocysteine + H+  (cytoplasm)
   MetaNetX MNXR69584

7. 2-Octaprenyl-3-methyl-6-methoxy-1,4-benzoquinol hydroxylase (anaerobic), EC 1.14.13.-
   2-Octaprenyl-3-methyl-6-methoxy- 1,4-benzoquinol + 2 ATP + 3 H2O + NAD+ => 2-Octaprenyl-3-methyl-5-hydroxy-6-methoxy-1,4-benzoquinol + 2 ADP + 3 H+ + NADH + 2 phosphate  (cytoplasm)
   MetaNetX MNXR69587

8. 3-Dimethylubiquinonol 3-methyltransferase, EC 2.1.1.64
   2-Octaprenyl-3-methyl-5-hydroxy-6-methoxy-1,4-benzoquinol + S-Adenosyl-L-methionine => S-Adenosyl-L-homocysteine + H+ + Ubiquinol-8  (cytoplasm)
   MetaNetX MNXR1632

9. S-adenosylmethione:2-demthylmenaquinone methyltransferase (menaquinone 7), reversed, EC 2.1.1.163
   S-Adenosyl-L-homocysteine + H+ + Menaquinone 7 => 2-Demethylmenaquinone 7 + S-Adenosyl-L-methionine  (cytoplasm)
   MetaNetX MNXR81103

10. 1,4-dihydroxy-2-naphthoate polyprenyltransferase, EC 2.5.1.74
   2-Demethylmenaquinone 7 + CO2 + NADH + Diphosphate => 1,4-Dihydroxy-2-naphthoate + all-trans-Heptaprenyl diphosphate + NAD+  (cytoplasm)
   MetaNetX MNXR79883

11. 1,4-dihydroxy-2-naphthoate octaprenyltransferase, EC 2.5.1.74
   1,4-Dihydroxy-2-naphthoate + H+ + all-trans-Octaprenyl diphosphate => 2-Demethylmenaquinol 8 + CO2 + Diphosphate  (cytoplasm)
   MetaNetX MNXR55224

12. S-adenosylmethione:2-demthylmenaquinone methyltransferase (menaquinone 8)
   2-Demethylmenaquinone 8 + S-Adenosyl-L-methionine => S-Adenosyl-L-homocysteine + H+ + Menaquinone 8  (cytoplasm)